One subsystem of AGORA2 Bacillus paralicheniformis ATCC 9945a, a genome-scale metabolic model of Bacillus paralicheniformis ATCC 9945a, version 2.01: 22 reactions and 24 genes.

- L-aspartate + ATP -> 4-Phospho-L-aspartate + ADP in the cytosol. aspartate kinase, irreversible, encoded by BALI_RS15070 or BALI_RS09460 or BALI_RS02370.
- L-Aspartate 4-semialdehyde + NADP+ + phosphate <-> 4-Phospho-L-aspartate + H+ + NADPH in the cytosol. aspartate-semialdehyde dehydrogenase (EC 1.2.1.11), encoded by BALI_RS09455.
- betaine aldehyde + H2O + NAD+ -> glycine betaine + 2 H+ + NADH in the cytosol. betaine-aldehyde dehydrogenase (EC 1.2.1.8), encoded by BALI_RS16390.
- betaine aldehyde + H2O + NADP+ -> glycine betaine + 2 H+ + NADPH in the cytosol. betaine-aldehyde dehydrogenase (EC 1.2.1.8), encoded by BALI_RS16390.
- L-homoserine + NAD+ <-> L-Aspartate 4-semialdehyde + H+ + NADH in the cytosol. homoserine dehydrogenase (NADH) (EC 1.1.1.3), encoded by BALI_RS17120.
- L-homoserine + NADP+ <-> L-Aspartate 4-semialdehyde + H+ + NADPH in the cytosol. homoserine dehydrogenase (NADPH) (EC 1.1.1.3), encoded by BALI_RS17120.
- ATP + L-homoserine -> ADP + H+ + O-phosphonato-L-homoserine(2-) in the cytosol. homoserine kinase (EC 2.7.1.39), encoded by BALI_RS17110.
- H2O + O-phosphonato-L-homoserine(2-) -> phosphate + L-threonine in the cytosol. Threonine Synthase (EC 4.2.3.1), encoded by BALI_RS17115.
- NAD+ + L-threonine -> L-2-amino-3-oxobutanoic acid + H+ + NADH in the cytosol. L-threonine dehydrogenase (EC 1.1.1.103), encoded by BALI_RS09565.
- Acetyl-CoA + Glycine <-> L-2-amino-3-oxobutanoic acid + CoA in the cytosol. glycine C-acetyltransferase (EC 2.3.1.29), encoded by BALI_RS09570.
- L-threonine -> 2-Oxobutanoate + Ammonium in the cytosol. L-Threonine Deaminase (EC 4.3.1.19), encoded by BALI_RS11660.
- 3-Phospho-D-glycerate + NAD+ <-> 3-phosphonatooxypyruvate(3-) + H+ + NADH in the cytosol. 3-Phospho-D-glycerateNAD+ 2-oxidoreductase (EC 1.1.1.95), encoded by BALI_RS20070 or BALI_RS18235 or BALI_RS12305.
- 3-phosphonatooxypyruvate(3-) + L-glutamate -> 2-Oxoglutarate + O-Phospho-L-serine in the cytosol. Phosphoserine Transaminase (EC 2.6.1.52), encoded by BALI_RS05885.
- H2O + O-Phospho-L-serine -> phosphate + L-serine in the cytosol. Phosphoserine Phosphatase (L-Serine) (EC 3.1.3.3), encoded by BALI_RS02875.
- L-serine + 5,6,7,8-Tetrahydrofolate -> Glycine + H2O + 5,10-Methylenetetrahydrofolate in the cytosol. glycine hydroxymethyltransferase, encoded by BALI_RS19450.
- Glycine + H+ + Lipoylprotein -> S-Aminomethyldihydrolipoylprotein + CO2 in the cytosol. glycine-cleavage complex (EC 1.4.4.2), encoded by BALI_RS13225 or BALI_RS13230.
- S-Aminomethyldihydrolipoylprotein + 5,6,7,8-Tetrahydrofolate -> Dihydrolipolprotein + 5,10-Methylenetetrahydrofolate + Ammonium in the cytosol. glycine cleavage complex (EC 2.1.2.10), encoded by BALI_RS13235 and BALI_RS17340.
- Dihydrolipolprotein + NAD+ -> H+ + Lipoylprotein + NADH in the cytosol. glycine-cleavage complex (EC 1.8.1.4), encoded by (unknown gene and BALI_RS17340) or (BALI_RS13230 and BALI_RS13225 and BALI_RS17340).
- Pyruvate + L-serine <-> L-alanine + 3-hydroxypyruvate in the cytosol. serine-pyruvate aminotransferase (EC 2.6.1.51), encoded by BALI_RS17210 and BALI_RS17210.
- H+ + 3-hydroxypyruvate + NADH <-> D-glycerate + NAD+ in the cytosol. glycerate dehydrogenase (EC 1.1.1.29), encoded by BALI_RS18320 or BALI_RS17125.
- H+ + 3-hydroxypyruvate + NADPH <-> D-glycerate + NADP+ in the cytosol. Glycerate dehydrogenase (NADP) (EC 1.1.1.79, 1.1.1.81), encoded by BALI_RS18320 or BALI_RS17125.
- H2O + D-O-Phosphoserine -> phosphate + D-serine in the cytosol. phosphoserine phosphatase (d_Serine) (EC 3.1.3.3), encoded by BALI_RS02875.

Subsystem: Glycine, serine, alanine, and threonine metabolism